MapMan bin: Lipid metabolism > fatty acid biosynthesis > citrate shuttle
Species: Saccharum spontaneum
Database: MapMan bin assignment (PLAZA 5.0)
Identifier: 5.1.1
Parent bin: Lipid metabolism > fatty acid biosynthesis
Child terms with annotated genes: Lipid metabolism > fatty acid biosynthesis > citrate shuttle > mitochondrial dicarboxylate transporter (5); Lipid metabolism > fatty acid biosynthesis > citrate shuttle > ATP-dependent citrate lyase heterodimer (12); Lipid metabolism > fatty acid biosynthesis > citrate shuttle > cytosolic NAD-dependent malate dehydrogenase (6); Lipid metabolism > fatty acid biosynthesis > citrate shuttle > cytosolic NADP-dependent malic enzyme (9); Lipid metabolism > fatty acid biosynthesis > citrate shuttle > MPC pyruvate carrier complex (5)

Lipid metabolism > fatty acid biosynthesis > citrate shuttle > mitochondrial dicarboxylate transporter (5):
Sspon.07G0011030-1A, Sspon.07G0011030-2B, Sspon.07G0011030-2P, Sspon.07G0011030-3C, Sspon.07G0011030-4D

Lipid metabolism > fatty acid biosynthesis > citrate shuttle > ATP-dependent citrate lyase heterodimer (12):
- Sspon.02G0028800-1A
- Sspon.02G0028800-1P
- Sspon.02G0028800-2B
- Sspon.02G0028800-2P
- Sspon.02G0028800-3C
- Sspon.03G0034420-1B
- Sspon.03G0034420-2C
- Sspon.06G0018800-1A
- Sspon.06G0018800-1T
- Sspon.06G0018800-2B
- Sspon.06G0018800-3C
- Sspon.06G0018800-4D

Lipid metabolism > fatty acid biosynthesis > citrate shuttle > cytosolic NAD-dependent malate dehydrogenase (6):
Sspon.01G0019480-1A, Sspon.01G0019480-4D, Sspon.01G0019480-2B, Sspon.05G0005800-1A, Sspon.05G0005800-2D, Sspon.01G0043930-1B

Lipid metabolism > fatty acid biosynthesis > citrate shuttle > cytosolic NADP-dependent malic enzyme (9):
- Sspon.03G0006680-2D
- Sspon.03G0007410-1A
- Sspon.03G0006680-1P
- Sspon.03G0006680-1A
- Sspon.07G0011420-1A
- Sspon.03G0006750-2B
- Sspon.07G0011420-3C
- Sspon.07G0011420-4D
- Sspon.07G0011420-2B

Lipid metabolism > fatty acid biosynthesis > citrate shuttle > MPC pyruvate carrier complex (5):
Sspon.01G0030580-2D, Sspon.01G0030590-1A, Sspon.01G0030590-2B, Sspon.02G0005590-3C, Sspon.02G0005590-4D
